Organism: Rattus norvegicus (translated from human by orthology)
Evidence: text mining, prediction, high-throughput screens or automatic expansion of pathway diagrams; not curated as such by hand

Text-mined or predicted regulation:
1. Phosphorylation at Thr257 by Cdk2 [KEA; PMID 17570479]; Gsk3b [KEA; PMID 17570479]

Target: Syap1
Identifier: Q6AYB6